Vesicle trafficking > ER export trafficking > Coat protein II (COPII) coatomer machinery > coat protein recruiting > guanyl-nucleotide exchange factor (Sec12)
Anthoceros agrestis, MapMan bin assignment (PLAZA 5.0)

Identifier: 22.1.1.2.2
Parent bin: Vesicle trafficking > ER export trafficking > Coat protein II (COPII) coatomer machinery > coat protein recruiting

Genes assigned to this bin (1):
- AagrBONN_evm.TU.Sc2ySwM_344.1223
